Protein biosynthesis > organelle machinery > plastidial ribosome > small ribosomal subunit proteome > component psRPS21 or mtRPS21
Acer truncatum, MapMan bin assignment (PLAZA 5.0)

Identifier: 17.7.2.2.21
Parent bin: Protein biosynthesis > organelle machinery > plastidial ribosome > small ribosomal subunit proteome

Genes assigned to this bin (3):
- Atru.chr6.2549
- Atru.chr6.2557
- Atru.chr9.1013
